# Neuroactive ligand-receptor interaction - Lepisosteus oculatus (spotted gar)
KEGG pathway loc04080
Organism: Lepisosteus oculatus (spotted gar) (Eukaryotes > Animals > Fishes > other Actinopterygii)
Genes are placed on KEGG's reference pathway by orthology. The organism may not use every step.
Class: Environmental Information Processing > Signaling molecules and interaction

Interactions and regulation (reference wiring, genes placed by orthology):
* Acetylcholine activates chrm1 group (chrm1, chrm2a, chrm3, chrm4a, chrm5b).
* L-Adrenaline/L-Noradrenaline activates adra1aa group (adra1aa, adra1b, adra1d, adra2a, adra2b, adra2db, adra2c, adrb1, adrb2a, adrb3a).
* Dopamine activates drd1 group (drd1, drd2a, drd3, drd4b, drd4-rs, 102690912 [DRD2]).
* ghrl activates mlnrb/ghsra.
* pomca activates mc1r group (mc1r, mc2r, mc3r, mc4r).
* f2 group (f2, plg, 102688622 [PRSS1_2_3], 102689844 [PRSS1_2_3], 102692582 [PRSS1_2_3], 102692787 [PRSS1_2_3], 102694184 [PRSS1_2_3], 102697330 [PRSS1_2_3], 102697522 [PRSS1_2_3], 102698385 [F2], 102684904 [GZMA], 107075377 [GZMA]) activates f2r group (f2r, f2rl2, 102697478 [F2R], 102697669 [F2R]).
* uts2b activates uts2r5/uts2r4.
* 102682486 [AVP]/102683908 [AVP] activates avpr1aa/102698801 [AVPR2].
* Anandamide/2-Arachidonoylglycerol activates cnr1.
* 2-Acetyl-1-alkyl-sn-glycero-3-phosphocholine activates ptafr.
* calca group (calca, adma, adm2b, iapp) activates calcr/calcrl/102696173 [CALCRL].
* crhb group (crhb, ucn1, ucn3l, 102698714 [CRH], 107077448 [UCN2_3]) activates crhr1/crhr2.
* Calcitonin activates calcr/calcrl/102696173 [CALCRL].
* lypd6/lypd6b activates chrna1 group (chrna1, chrna2, chrna3, chrna4, chrna5, chrna6, chrna9a, chrna10a, chrnb1, chrnb1l, chrnb5a, chrnb3a, chrnb4, chrnd, chrne, chrng).
* N-Acetylaspartylglutamate activates grin1a group (grin1a, grin2aa, grin2cb, grin3a, grin3bb, 102690491 [GRIN2B]).
* 4-Aminobutanoate activates gabra1 group (gabra1, gabra6b, gabra5, gabra3, gabra4, gabra2a, gabrb1, gabrb3, gabrb2, gabrd, gabrg1, gabrg2, gabrg3, gabrzb, gabrb4, 102698397 [GABRR]).
* Acetylcholine activates chrna1 group.
* Serotonin activates htr1d group (htr1d, htr1b, htr1fb, htr1aa, htr1e, htr2b, htr2a, htr5a, htr6, 102686197 [HTR1], 102687357 [HTR1], 102690200 [HTR2], 102693902 [HTR5]).
* Histamine activates hrh1 group (hrh1, hrh3, hrh4, 102686950 [HRH2]).
* Tyramine/Tryptamine/Octopamine activates 102688019 [TAAR].
* npvf activates npffr1l1/npffr1l3/npffr2a.
* pmch activates mchr2b/mchr2a.
* gnrh1 activates 102694185 [GNRHR].
* gcgb/107077023 [GCG] activates gcgra/102688670 [GCGR].
* gcgb/107077023 [GCG] activates glp2r.
* ATP/UTP/ADP activates p2rx2 group (p2rx2, p2rx3, p2rx4b, p2rx5, p2rx7).
* L-Glutamate activates gria1a group (gria1a, gria2b, gria3b, gria4a, grik1a, grik2, grik3, grik4, grik5, grid1, grid2, grin1a, grin2aa, grin2cb, grin3a, grin3bb, 102690491 [GRIN2B]).
* L-Aspartate activates gria1a group.
* L-Cysteate activates gria1a group.
* L-Homocysteic acid activates gria1a group.
* apela activates aplnra.
* agt activates agtr1/agtr2.
* apln activates aplnra.
* npy/102683823 [PYY] activates npy1r group (npy1r, npy2r, npy7r, npy4r, npy5r, gpr83, 107076798 [NPY1R], 102682640 [NPY6R]).
* npb activates npbwr2b.
* fshb/cga activates fshr.
* lhb/cga activates lhcgr/102687587 [LHCGR].
* tshba/cga activates tshr.
* gpha2/gphb5 activates tshr.
* Melatonin activates mtnr1bb.
* 1-Acyl-sn-glycerol 3-phosphate activates lpar4 group (lpar4, gpr205a, gpr205b, lpar1, lpar2a, lpar3, 102695093 [LPAR4]).
* ghrh activates ghrhrl.
* pth2 activates pth1r/pth2ra/102684813 [PTH1R].
* adcyap1b activates adcyap1r1.
* Glycine activates glra1 group (glra1, glra2, glra3, glrbb).
* beta-Alanine activates glra1 group.
* Taurine activates glra1 group.
* N-Arachidonyldopamine activates trpv1.
* nmba/grp activates nmbr/grpr/brs3.
* kng1 activates bdkrb2.
* Bombesin activates nmbr/grpr/brs3.
* nts activates ntsr1.
* pomca group (pomca, penkb, pdyn, pnoc) activates oprd1b group (oprd1b, oprk1, oprm1, oprl1).
* Morphine activates oprd1b group.
* Endomorphin-1/Endomorphin-2 activates oprd1b group.
* Prostaglandin D2 activates 102698082 [PTGDR].
* Prostaglandin E2 activates ptger1c group (ptger1c, ptger3, 102696570 [PTGER1], 102698281 [PTGER2]).
* Sphingosine 1-phosphate/Sphinganine 1-phosphate activates s1pr1 group (s1pr1, s1pr3a, s1pr3, s1pr2, s1pr4, 102689955 [S1PR1], 102687758 [S1PR5]).
* vip activates vipr1b.
* N-Oleoyldopamine activates trpv1.
* Anandamide activates trpv1.
* Porphyrin activates 102683579 [TSPO].
* Palmitoylethanolamide activates trpv1.
* ccka/102695416 [CCK] activates cckar/102697453 [CCKAR].
* 102695182 [OXT] activates oxtra.
* sst1.1 group (sst1.1, sst5, cort, 102696005 [SST], 102697178 [SST], 102693856 [CORT]) activates sstr1a group (sstr1a, sstr1b, sstr2, sstr3, sstr5, 102686220 [SSTR2]).
* hcrt activates hcrtr2/102682232 [HCRTR2].
* Prostaglandin F2alpha activates ptgfr.
* Prostaglandin I2 activates ptgir.
* Thromboxane A2 activates tbxa2r.
* rln1/insl5a activates rxfp1 group (rxfp1, rxfp2, rxfp2l, 102690567 [RXFP3]).
* L-Glutamate/L-Aspartate/L-Cysteate activates grm1 group (grm1, grm2, grm3, grm4, grm5b, grm6a, grm7, grm8a).
* gh1/102687524 [GH] activates ghra.
* Cortisol activates nr3c1.
* Triiodothyronine/Thyroxine activates thrab/thrb.
* edn1 group (edn1, edn3, 102696902 [EDN2], si:ch211-202p1.5) activates ednraa.
* gal activates galr1a/galr1b.
* spx/107075778 [SPX] activates galr1a/galr1b.
* tac1 activates tacr1a.
* tac1 activates tacr2.
* Adenosine activates adora2aa group (adora2aa, adora2b, 107076769 [ADORA1], 107077773 [ADORA3]).
* ATP/UTP/ADP activates p2ry2 group (p2ry2, p2ry1, p2ry4, p2ry6, p2ry10, lpar4, gpr205a, gpr205b, p2ry8, 102688478 [P2RY1], 102695093 [LPAR4]).
* Leukotriene C4/Leukotriene D4/Leukotriene E4 activates cysltr2b.
* 4-Aminobutanoate activates gabbr2/gpr156.
* lepa activates lepr.
* prl2 activates prlra.
* Progesterone activates pgrmc2/pgrmc1.
* Progesterone activates paqr9.
* Progesterone activates pgrmc2/pgrmc1.

Genes:
* 102688622: trypsin-like isoform X1 [K01312; EC 3.4.21.4]
* 102689844: trypsin-1-like [K01312; EC 3.4.21.4]
* 102692582: trypsin-like [K01312; EC 3.4.21.4]
* 102692787: trypsin-like [K01312; EC 3.4.21.4]
* 102694184: trypsin I-P1-like [K01312; EC 3.4.21.4]
* 102697330: trypsin-3-like [K01312; EC 3.4.21.4]
* 102697522: trypsin-2-like [K01312; EC 3.4.21.4]
* f2 (102695044): prothrombin-like [K01313; EC 3.4.21.5]
* 102698385: prothrombin-like [K01313; EC 3.4.21.5]
* plg (102691654): plasminogen [K01315; EC 3.4.21.7]
* 102684904: granzyme A-like [K01352; EC 3.4.21.78]
* 107075377: granzyme A-like [K01352; EC 3.4.21.78]
* kng1 (102695287): kininogen-1-like [K03898]
* f2r (102697280): coagulation factor II (thrombin) receptor [K03914]
* 102697478: coagulation factor II (thrombin) receptor [K03914]
* 102697669: coagulation factor II (thrombin) receptor [K03914]
* bdkrb2 (102683382): bradykinin receptor B2 [K03916]
* bdkrb2 (102683590): B2 bradykinin receptor [K03916]
* 102687466: complement C3-like [K03990]
* 102688099: complement C3-like isoform X1 [K03990]
* c3 (102688304): complement C3 [K03990]
* c5 (102692241): complement C5 [K03994]
* chrm1 (102697130): muscarinic acetylcholine receptor M1 [K04129]
* chrm2a (102697102): muscarinic acetylcholine receptor M2 [K04130]
* chrm3 (102696792): muscarinic acetylcholine receptor M3 isoform X1 [K04131]
* chrm4a (102692176): muscarinic acetylcholine receptor M4 isoform X1 [K04132]
* chrm5b (102689322): muscarinic acetylcholine receptor M5 [K04133]
* adra1aa (102690375): adrenergic receptor alpha-1A [K04135]
* adra1b (102682711): adrenergic receptor alpha-1B [K04136]
* adra1d (102697541): adrenergic receptor alpha-1D [K04137]
* adra2a (102689792): adrenergic receptor alpha-2A [K04138]
* adra2b (102692253): adrenergic receptor alpha-2B [K04139]
* adra2db (102694090): adrenergic receptor alpha-2C [K04140]
* adra2c (102695778): adrenergic receptor alpha-2C [K04140]
* adrb1 (102691081): adrenergic receptor beta-1 [K04141]
* adrb2a (102698011): adrenergic receptor beta-2 [K04142]
* adrb3a (102689768): adrenergic receptor beta-3 [K04143]
* drd1 (102684795): dopamine receptor D1 [K04144]
* drd2a (102683484): dopamine receptor D2 [K04145]
* 102690912: dopamine receptor D2 [K04145]
* drd3 (102695188): dopamine receptor D3 [K04146]
* drd4b (102686099): dopamine receptor D4 [K04147]
* drd4-rs (102691939): dopamine receptor D4 [K04147]
* hrh1 (102689866): histamine receptor H1 [K04149]
* 102686950: histamine H2 receptor-like [K04150]
* hrh3 (102682872): histamine receptor H3 [K04151]
* hrh4 (102685332): histamine receptor H3 [K04151]
* hrh3 (102692163): histamine receptor H3 [K04151]
* htr1d (102684994): 5-hydroxytryptamine receptor 1 [K04153]
* 102686197: 5-hydroxytryptamine receptor 1 [K04153]
* htr1b (102686864): 5-hydroxytryptamine receptor 1 [K04153]
* htr1fb (102687044): 5-hydroxytryptamine receptor 1 [K04153]
* 102687357: 5-hydroxytryptamine receptor 1 [K04153]
* htr1aa (102691662): 5-hydroxytryptamine receptor 1 [K04153]
* htr1e (102692256): 5-hydroxytryptamine receptor 1 [K04153]
* 102690200: 5-hydroxytryptamine receptor 2 [K04157]
* htr2b (102694312): 5-hydroxytryptamine receptor 2 [K04157]
* htr2a (102696873): 5-hydroxytryptamine receptor 2 [K04157]
* htr5a (102683812): 5-hydroxytryptamine receptor 5 [K04161]
* 102693902: 5-hydroxytryptamine receptor 5 [K04161]
* htr6 (102683075): 5-hydroxytryptamine receptor 6 [K04162]
* agtr1 (102696402): type-1 angiotensin II receptor [K04166]
* agtr2 (102695007): angiotensin II receptor type 2 [K04167]
* nmbr (102689569): neuromedin B receptor [K04168]
* grpr (102691161): gastrin-releasing peptide receptor [K04169]
* brs3 (102697364): bombesin receptor subtype-3 [K04170]
* aplnra (102685279): apelin receptor A-like [K04174]
* cckar (102688565): cholecystokinin A receptor [K04194]
* 102697453: cholecystokinin A receptor [K04194]
* ednraa (102684842): endothelin receptor type A [K04197]
* mc1r (102686242): melanocortin 1 receptor [K04199]
* mc2r (102692633): melanocortin 2 receptor [K04200]
* mc3r (102692104): melanocortin 3 receptor [K04201]
* mc4r (102686557): melanocortin 4 receptor [K04202]
* npy1r (102687075): neuropeptide Y receptor type 1 [K04204]
* 107076798: neuropeptide Y receptor type 1 [K04204]
* npy2r (102698337): neuropeptide Y receptor type 2 [K04205]
* npy7r (102698548): neuropeptide Y receptor type 2 [K04205]
* npy4r (102690594): neuropeptide Y receptor type 4 [K04206]
* npy5r (102695192): neuropeptide Y receptor type 5 [K04207]
* 102682640: neuropeptide Y receptor type 6 [K04208]
* gpr83 (102686756): G protein-coupled receptor 83 [K04210]
* gpr83 (102689042): G protein-coupled receptor 83 [K04210]
* ntsr1 (102689552): neurotensin receptor 1 [K04211]
* oprd1b (102689527): delta-type opioid receptor [K04213]
* oprk1 (102697042): kappa-type opioid receptor [K04214]
* oprm1 (102683204): mu-type opioid receptor [K04215]
* oprl1 (102685013): nociceptin receptor [K04216]
* sstr1a (102682312): somatostatin receptor 1 [K04217]
* sstr1b (102694454): somatostatin receptor 1 [K04217]
* 102686220: somatostatin receptor 2 [K04218]
* sstr2 (102687496): somatostatin receptor 2 [K04218]
* sstr3 (102692768): somatostatin receptor 3 [K04219]
* sstr5 (102698098): somatostatin receptor 5 [K04221]
* tacr1a (102682349): tachykinin receptor 1 [K04222]
* tacr2 (102688158): tachykinin receptor 2 [K04223]
* tacr3 (102683444): tachykinin receptor 3 [K04224]
* avpr1aa (102687493): arginine vasopressin receptor 1A [K04226]
* 102698801: vasopressin V2 receptor-like [K04228]
* oxtra (102691398): oxytocin receptor [K04229]
* galr1a (102692836): galanin receptor 1 [K04230]
* galr1b (102693979): galanin receptor 1 [K04230]
* f2rl2 (102695711): coagulation factor II (thrombin) receptor-like 2 [K04235]
* 102682232: hypocretin (orexin) receptor 2 [K04239]
* hcrtr2 (102686897): hypocretin (orexin) receptor 2 [K04239]
* npffr1l1 (102687873): neuropeptide FF receptor 1-like [K04240]
* npffr1l3 (102689366): neuropeptide FF receptor 1-like [K04240]
* uts2r5 (102686079): urotensin-2 receptor-like [K04241]
* uts2r4 (102691352): urotensin-2 receptor-like [K04241]
* fshr (102687380): follicle stimulating hormone receptor [K04247]
* 102687587: lutropin-choriogonadotropic hormone receptor-like isoform X1 [K04248]
* lhcgr (102694043): lutropin-choriogonadotropic hormone receptor-like [K04248]
* tshr (102687834): thyrotropin receptor [K04249]
* 102696570: prostaglandin E2 receptor EP1 subtype-like [K04258]
* ptger1c (102697551): prostaglandin E2 receptor EP1 subtype-like isoform X1 [K04258]
* 102698281: prostaglandin E receptor 2 [K04259]
* ptger3 (102694625): prostaglandin E receptor 3 [K04260]
* ptgfr (102698634): prostaglandin F receptor [K04262]
* ptgir (102688764): prostacyclin receptor [K04263]
* tbxa2r (102692038): thromboxane A2 receptor [K04264]
* 107076769: adenosine receptor A1-like [K04265]
* adora2aa (102694120): adenosine receptor A2a [K04266]
* adora2b (102692578): adenosine receptor A2b [K04267]
* 107077773: adenosine receptor A3 [K04268]
* p2ry2 (102683577): P2Y purinoceptor 2 [K04269]
* 102688478: P2Y purinoceptor 1 [K04270]
* p2ry1 (102689489): P2Y purinoceptor 1 [K04270]
* p2ry4 (102682438): P2Y purinoceptor 4 [K04271]
* p2ry6 (102692794): P2Y purinoceptor 6 [K04272]
* p2ry10 (102692410): P2Y purinoceptor 10 [K04274]
* lpar4 (102692207): lysophosphatidic acid receptor 4 [K04275]
* gpr205a (102693787): lysophosphatidic acid receptor 4 [K04275]
* 102695093: lysophosphatidic acid receptor 4 [K04275]
* gpr205b (102695965): lysophosphatidic acid receptor 4 [K04275]
* cnr1 (102692864): cannabinoid receptor 1 [K04277]
* ptafr (102685803): platelet-activating factor receptor [K04279]
* 102694185: gonadotropin-releasing hormone II receptor-like [K04280]
* mlnrb (102691610): growth hormone secretagogue receptor [K04284]
* ghsra (102695220): growth hormone secretagogue receptor [K04284]
* mtnr1bb (102696369): melatonin receptor type 1B [K04286]
* s1pr1 (102683081): sphingosine 1-phosphate receptor 1 [K04288]
* 102689955: sphingosine 1-phosphate receptor 1 [K04288]
* lpar1 (102692058): lysophosphatidic acid receptor 1 [K04289]
* s1pr3a (102694708): sphingosine 1-phosphate receptor 3 [K04290]
* s1pr3 (102698935): sphingosine 1-phosphate receptor 3 [K04290]
* lpar2a (102697034): lysophosphatidic acid receptor 2 isoform X1 [K04291]
* s1pr2 (102698209): sphingosine 1-phosphate receptor 2 [K04292]
* s1pr4 (102696149): sphingosine 1-phosphate receptor 4 [K04293]
* lpar3 (102692422): lysophosphatidic acid receptor 3 [K04294]
* 102687758: sphingosine 1-phosphate receptor 5 [K04295]
* rxfp1 (102697354): relaxin family peptide receptor 1 [K04306]
* rxfp2 (102688434): relaxin family peptide receptor 2 [K04307]
* rxfp2l (102698690): relaxin family peptide receptor 2 [K04307]
* cysltr2b (102694279): cysteinyl leukotriene receptor 2 [K04323]
* 102698082: prostaglandin D2 receptor [K04332]
* calcr (102694304): calcitonin receptor [K04576]
* 102696173: calcitonin receptor-like [K04577]
* calcrl (102697375): calcitonin receptor-like [K04577]
* crhr1 (102695551): corticotropin releasing hormone receptor 1 [K04578]
* crhr2 (102683391): corticotropin releasing hormone receptor 2 [K04579]
* gipr (102684704): gastric inhibitory polypeptide receptor [K04580]
* glp2r (102696135): glucagon-like peptide 2 receptor [K04582]
* 102688670: glucagon receptor [K04583]
* gcgra (102692630): glucagon receptor [K04583]
* ghrhrl (102696577): growth hormone releasing hormone receptor [K04584]
* 102684813: parathyroid hormone receptor 1 [K04585]
* pth1r (102695993): parathyroid hormone receptor 1 [K04585]
* pth2ra (102688258): parathyroid hormone receptor 2 [K04586]
* adcyap1r1 (102696776): pituitary adenylate cyclase-activating polypeptide type I receptor [K04587]
* sctr (102694886): secretin receptor [K04588]
* vipr1b (102697368): vasoactive intestinal polypeptide receptor-like [K04589]
* grm1 (102687262): metabotropic glutamate receptor 1 [K04603]
* grm5b (102695448): metabotropic glutamate receptor 5 [K04604]
* grm2 (102696505): metabotropic glutamate receptor 2 [K04605]
* grm3 (102688659): metabotropic glutamate receptor 3 [K04606]
* grm4 (102697869): metabotropic glutamate receptor 4 [K04607]
* grm6a (102693397): metabotropic glutamate receptor 6 [K04608]
* grm7 (102684792): metabotropic glutamate receptor 7 [K04609]
* grm8a (102690608): metabotropic glutamate receptor 8 [K04610]
* gabbr2 (102682789): gamma-aminobutyric acid type B receptor [K04615]
* gpr156 (102685560): gamma-aminobutyric acid type B receptor-like [K04617]
* chrna1 (102686279): nicotinic acetylcholine receptor alpha-1 [K04803]
* chrna2 (102695638): nicotinic acetylcholine receptor alpha-2 [K04804]
* chrna3 (102685799): nicotinic acetylcholine receptor alpha-3 [K04805]
* chrna4 (102687050): nicotinic acetylcholine receptor alpha-4 [K04806]
* chrna5 (102686001): nicotinic acetylcholine receptor alpha-5 [K04807]
* chrna6 (102693687): nicotinic acetylcholine receptor alpha-6 [K04808]
* chrna9a (102697026): nicotinic acetylcholine receptor alpha-9 [K04810]
* chrna10a (102693075): nicotinic acetylcholine receptor alpha-10 [K04811]
* chrnb1 (102696750): nicotinic acetylcholine receptor beta-1 [K04812]
* chrnb1l (102696950): nicotinic acetylcholine receptor beta-1 [K04812]
* chrnb5a (102693884): nicotinic acetylcholine receptor beta-2 [K04813]
* chrnb3a (102693490): nicotinic acetylcholine receptor beta-3 [K04814]
* chrnb4 (102685594): nicotinic acetylcholine receptor beta-4 [K04815]
* chrnd (102685551): nicotinic acetylcholine receptor delta [K04816]
* chrne (102691188): nicotinic acetylcholine receptor epsilon [K04817]
* chrng (102684081): nicotinic acetylcholine receptor gamma [K04818]
* 102688019: trace amine-associated receptor 1-like [K05051]
* mchr2b (102685937): melanin-concentrating hormone receptor 2 [K05054]
* mchr2a (107078428): melanin-concentrating hormone receptor 2 [K05054]
* lepr (102695018): leptin receptor [K05062]
* ghra (102692870): growth hormone receptor isoform X1 [K05080]
* prlra (102683026): prolactin receptor isoform X1 [K05081]
* gabra1 (102682569): gamma-aminobutyric acid receptor subunit alpha [K05175]
* gabra6b (102694413): gamma-aminobutyric acid receptor subunit alpha [K05175]
* gabra5 (102694967): gamma-aminobutyric acid receptor subunit alpha [K05175]
* gabra3 (102697743): gamma-aminobutyric acid receptor subunit alpha [K05175]
* gabra4 (102699013): gamma-aminobutyric acid receptor subunit alpha [K05175]
* gabra2a (102699208): gamma-aminobutyric acid receptor subunit alpha [K05175]
* gabrb1 (102687690): gamma-aminobutyric acid receptor subunit beta [K05181]
* gabrb3 (102694245): gamma-aminobutyric acid receptor subunit beta [K05181]
* gabrb2 (102694607): gamma-aminobutyric acid receptor subunit beta [K05181]
* gabrd (102688207): gamma-aminobutyric acid receptor subunit delta [K05184]
* gabrg1 (102682300): gamma-aminobutyric acid receptor subunit gamma [K05186]
* gabrg2 (102682368): gamma-aminobutyric acid receptor subunit gamma [K05186]
* gabrg3 (107079478): gamma-aminobutyric acid receptor subunit gamma [K05186]
* gabrzb (102687421): gamma-aminobutyric acid receptor subunit pi [K05189]
* 102698397: gamma-aminobutyric acid receptor subunit rho-3-like isoform X1 [K05190]
* gabrb4 (102690809): gamma-aminobutyric acid receptor subunit theta [K05192]
* glra1 (102684263): glycine receptor subunit alpha-1 isoform X3 [K05193]
* glra2 (102683200): glycine receptor alpha-2 [K05194]
* glra3 (102688771): glycine receptor alpha-3 [K05195]
* glrbb (102688709): glycine receptor subunit beta isoform X1 [K05196]
* gria1a (102693889): glutamate receptor 1 [K05197]
* gria2b (102688092): glutamate receptor 2 [K05198]
* gria3b (102684137): glutamate receptor 3 [K05199]
* gria4a (102694201): glutamate receptor 4 [K05200]
* grik1a (102695840): glutamate receptor, ionotropic kainate 1 [K05201]
* grik2 (102687609): glutamate receptor, ionotropic kainate 2 [K05202]
* grik3 (102686878): glutamate receptor, ionotropic kainate 3 [K05203]
* grik4 (102684294): glutamate receptor, ionotropic kainate 4 [K05204]
* grik5 (102683833): glutamate receptor, ionotropic kainate 5 [K05205]
* grid1 (102693145): glutamate receptor delta-1 subunit [K05206]
* grid2 (102696623): glutamate receptor delta-2 subunit [K05207]
* grin1a (102691168): glutamate receptor ionotropic, NMDA 1 [K05208]
* grin2aa (102685678): glutamate receptor ionotropic, NMDA 2A [K05209]
* 102690491: glutamate receptor ionotropic, NMDA 2B [K05210]
* grin2cb (102695406): glutamate receptor ionotropic, NMDA 2C [K05211]
* grin3a (102686113): glutamate receptor ionotropic, NMDA 3A [K05213]
* grin3bb (102682866): glutamate receptor ionotropic, NMDA 3B [K05214]
* p2rx2 (102692783): P2X purinoceptor 2 [K05216]
* p2rx3 (102693432): P2X purinoceptor 3 [K05217]
* p2rx4b (102693324): P2X purinoceptor 4 [K05218]
* p2rx5 (102691769): P2X purinoceptor 5 [K05219]
* p2rx7 (102693118): P2X purinoceptor 7 isoform X1 [K05220]
* trpv1 (102691370): transient receptor potential cation channel subfamily V member 1 [K05222]
* nmba (107076918): neuromedin-B [K05223]
* grp (107076065): gastrin-releasing peptide [K05224]
* apln (107077932): apelin [K05225]
* 102695416: gastrin/cholecystokinin-like peptide [K05226]
* ccka (102698765): cholecystokinin [K05226]
* edn3 (102690764): endothelin-3 [K05227]
* pomca (102689241): pro-opiomelanocortin [K05228]
* pmch (107077945): pro-MCH [K05229]
* npy (102683129): pro-neuropeptide Y [K05232]
* 102683823: peptide YY [K05233]
* nts (102698759): neurotensin/neuromedin N [K05235]
* sst1.1 (102694961): somatostatin-1A-like [K05237]
* 102696005: somatostatin-1A-like [K05237]
* sst5 (102697016): somatostatin-1-like [K05237]
* 102697178: somatostatin-like [K05237]
* cort (102690104): cortistatin [K05238]
* 102693856: somatostatin-1B-like [K05238]
* tac1 (102696723): protachykinin-1 isoform X1 [K05239]
* 102682486: neurophysin 2-like [K05242]
* 102683908: vasotocin-neurophysin VT-like [K05242]
* 102695182: isotocin-neurophysin IT 1-like [K05243]
* gal (102686913): galanin peptides isoform X2 [K05244]
* hcrt (102695684): orexin [K05246]
* uts2b (107075530): prepro-urotensin II-beta-like [K05248]
* nmu (107077141): neuromedin-U isoform X1 [K05249]
* fshb (102685091): follitropin subunit beta [K05250]
* tshba (102690058): thyrotropin subunit beta [K05251]
* gnrh1 (102690373): progonadoliberin-1 [K05252]
* trh (102695722): thyrotropin releasing hormone [K05253]
* ghrl (102682767): appetite-regulating hormone isoform X1 [K05254]
* crhb (102689609): corticoliberin [K05256]
* 102698714: corticoliberin-like [K05256]
* ucn3l (102686617): urocortin-3 [K05257]
* 107077448: urocortin-3-like [K05257]
* gcgb (102696396): glucagon [K05259]
* 107077023: glucagon-like [K05259]
* ghrh (102686031): somatoliberin [K05260]
* adcyap1b (102682580): pituitary adenylate cyclase-activating polypeptide isoform X1 [K05262]
* vip (102696405): VIP peptides isoform X2 [K05264]
* mlnr (102699009): motilin receptor [K05266]
* npb (102687902): neuropeptide B [K05267]
* prlh (107078771): prolactin-releasing peptide isoform X1 [K05269]
* lepa (102698487): leptin-like [K05424]
* 102687524: somatolactin-like [K05438]
* gh1 (102694171): somatotropin [K05438]
* prl2 (102686273): prolactin-like [K05439]
* thrab (102682597): thyroid hormone receptor alpha [K05547]
* 102683579: translocator protein-like [K05770]
* nr3c1 (102696903): glucocorticoid receptor [K05771]
* iapp (102687157): islet amyloid polypeptide [K08039]
* thrb (102697508): thyroid hormone receptor beta [K08362]
* npffr2a (102684189): neuropeptide FF receptor 2 [K08375]
* npbwr2b (102684816): neuropeptides B/W receptor 2 [K08377]
* p2ry8 (102687588): P2Y purinoceptor 8 [K08386]
* 102690567: relaxin-3 receptor 1-like [K08397]
* lhb (102691437): gonadotropin subunit beta-like [K08521]
* cga (102687678): glycoprotein hormones alpha chain [K08522]
* agt (102693842): angiotensinogen [K09821]
* calca (102690571): calcitonin gene-related peptide 2 isoform X2 [K12332]
* adma (102692113): ADM [K12333]
* pdyn (102689081): proenkephalin-B [K15840]
* edn1 (102697956): endothelin-1 [K16366]
* 102696902: endothelin-2-like [K16367]
* si:ch211-202p1.5 (107075948): endothelin-1-like [K16367]
* pgrmc2 (102683442): membrane-associated progesterone receptor component 2 [K17278]
* pgrmc1 (102693754): membrane-associated progesterone receptor component 1 [K17278]
* penkb (102691615): proenkephalin-A [K18832]
* rln1 (102687267): relaxin-3-like [K22000]
* insl5a (102695600): insulin-like peptide INSL5 [K22001]
* kiss1 (102690927): metastasis-suppressor KiSS-1-like [K23140]
* ucn1 (102699193): urocortin [K23142]
* pth2 (102695008): tuberoinfundibular peptide of 39 residues [K23143]
* uts2b (107079139): urotensin-2B [K24267]
* adm2b (102699227): ADM2 [K25343]
* apela (107077049): apelin receptor early endogenous ligand [K25355]
* lypd6 (102686632): Ly-6/uPAR domain-containing protein 6 [K25367]
* lypd6b (102686432): Ly-6/uPAR domain-containing protein 6B [K25368]
* gpha2 (102692115): glycoprotein hormone alpha-2 [K25483]
* gphb5 (102683521): glycoprotein hormone beta-5 isoform X1 [K25484]
* nms (107079498): neuromedin-S [K25690]
* npvf (107078669): pro-FMRFamide-related neuropeptide VF [K25692]
* qrfp (102692041): orexigenic neuropeptide QRFP isoform X1 [K25693]
* spx (102686551): spexin [K25694]
* 107075778: spexin-like [K25694]
* vgf (102696366): neurosecretory protein VGF [K25695]
* pnoc (102685496): prepronociceptin [K25696]
* paqr9 (102685713): membrane progestin receptor epsilon [K26170]
* ogfrl1 (102690760): opioid growth factor receptor [K27951]
* ogfr (102693380): opioid growth factor receptor [K27951]
